Organism: Bartonella tamiae Th239. Proteins placed by automatic annotation (unreviewed entries).

Member: L-erythrulose-1-phosphate isomerase (EC 5.3.1.33). Genes: tpiA (ME5_01114, J0ZQ22)
  L-erythrulose 1-phosphate = D-erythrulose 4-phosphate [RHEA:49588]

Pathway: erythritol degradation (carbohydrate metabolism) in Bartonella tamiae Th239.
